Organism: Abyssalbus ytuae MT3330, genome GCF_022807975.1 (Bacteroidota); 16 of 20 orthologous groups of one pathway present.

- PurF, Glutamine phosphoribosylpyrophosphate amidotransferase (COG0034; EC 2.4.2.14): MQE35_RS08135 (WP_255845870.1, 632 aa)
- PurD, Phosphoribosylamine-glycine ligase (COG0151; EC 6.3.4.13): MQE35_RS09075 (WP_255846049.1, 423 aa), MQE35_RS14890 (WP_255842271.1, 431 aa)
- PurN, Folate-dependent phosphoribosylglycinamide formyltransferase (COG0299; EC 2.1.2.2): MQE35_RS08120 (WP_255845867.1, 190 aa)
- PurU, Formyltetrahydrofolate hydrolase (COG0788; EC 3.5.1.10): MQE35_RS13635 (WP_255842008.1, 284 aa)
- PurL1, Phosphoribosylformylglycinamidine (FGAM) synthase, synthetase domain (COG0046; EC 6.3.5.3): MQE35_RS00615 (WP_255843568.1, 1222 aa)
- PurL2, Phosphoribosylformylglycinamidine (FGAM) synthase, glutamine amidotransferase domain (COG0047; EC 6.3.5.3): MQE35_RS00615 (WP_255843568.1, 1222 aa)
- PurM, Phosphoribosylaminoimidazole (AIR) synthetase (COG0150; EC 6.3.3.1): MQE35_RS13560 (WP_255841994.1, 392 aa)
- PurK, Phosphoribosylaminoimidazole carboxylase (NCAIR synthetase) (COG0026; EC 6.3.4.18): MQE35_RS11465 (WP_255841526.1, 384 aa)
- PurE, Phosphoribosylcarboxyaminoimidazole (NCAIR) mutase (COG0041; EC 5.4.99.18): MQE35_RS11450 (WP_255841523.1, 161 aa)
- PurC, Phosphoribosylaminoimidazole-succinocarboxamide (SAICAR) synthase (COG0152; EC 6.3.2.6): MQE35_RS00870 (WP_255843647.1, 317 aa)
- PurB, Adenylosuccinate lyase (COG0015; EC 4.3.2.2): MQE35_RS15670 (WP_255842435.1, 447 aa)
- PurH, Phosphoribosylaminoimidazolecarboxamide formyltransferase (AICAR transformylase) (COG0138; EC 2.1.2.3): MQE35_RS05315 (WP_255845325.1, 510 aa)
- PurA, Adenylosuccinate synthase (COG0104; EC 6.3.4.4): MQE35_RS02505 (WP_255844206.1, 423 aa)
- GuaB, IMP dehydrogenase/GMP reductase (COG0516; EC 1.1.1.205): MQE35_RS01530 (WP_255843864.1, 490 aa), MQE35_RS17005 (WP_255846129.1, 346 aa)
- GuaA1, GMP synthase, glutamine amidotransferase domain (COG0518; EC 6.3.5.2): MQE35_RS01505 (WP_255843857.1, 509 aa)
- GuaA2, GMP synthase, PP-ATPase domain/subunit (COG0519; EC 6.3.5.2): MQE35_RS01505 (WP_255843857.1, 509 aa)
Not found in this genome: PurT (COG0027), PurS (COG1828), PurP (COG1759), PurO (COG3363)

Pathway or system: Purine biosynthesis.
